Triacylglycerol biosynthesis in Hypsibius exemplaris

Class: Glycerolipid metabolism. Proteins placed by automatic annotation (unreviewed entries).

Member: diacylglycerol O-acyltransferase (EC 2.3.1.20). Genes: BV898_13436 (A0A1W0WAX7)
  an acyl-CoA + a 1,2-diacyl-sn-glycerol = a triacyl-sn-glycerol + CoA [RHEA:10868]
Member: diacylglycerol O-acyltransferase (EC 2.3.1.20); long-chain-alcohol O-fatty-acyltransferase (EC 2.3.1.75). Genes: BV898_03608 (A0A1W0X4F6)
  an acyl-CoA + a 1,2-diacyl-sn-glycerol = a triacyl-sn-glycerol + CoA [RHEA:10868]
  a long chain fatty alcohol + a fatty acyl-CoA = a long-chain alcohol wax ester + CoA [RHEA:38443]
